Organism: Oryza punctata
Source: PlantRegMap
Method: promoter scan with the factor's binding motif, no further support

Genes with the motif in their promoter (157):
EPlOPUG00000000242, EPlOPUG00000000247, EPlOPUG00000000275, EPlOPUG00000000276, EPlOPUG00000000400, EPlOPUG00000000726, EPlOPUG00000001163, EPlOPUG00000001296, EPlOPUG00000001502, EPlOPUG00000001757, EPlOPUG00000001874, EPlOPUG00000001875, EPlOPUG00000002350, EPlOPUG00000002720, EPlOPUG00000002981, EPlOPUG00000003297, EPlOPUG00000003302, EPlOPUG00000003406, EPlOPUG00000003407, EPlOPUG00000003469, EPlOPUG00000003934, EPlOPUG00000004126, EPlOPUG00000004152, OPUNC01G05530, OPUNC01G05640,
OPUNC01G09350, OPUNC01G12120, OPUNC01G12760, OPUNC01G16930, OPUNC01G17650, OPUNC01G19250, OPUNC01G19350, OPUNC01G30010, OPUNC01G32370, OPUNC01G32840, OPUNC01G35070, OPUNC01G41040, OPUNC01G43820, OPUNC02G02980, OPUNC02G03300, OPUNC02G03930, OPUNC02G13430, OPUNC02G17690, OPUNC02G21540, OPUNC02G21720, OPUNC02G26800, OPUNC02G28330, OPUNC02G29210, OPUNC02G29700, OPUNC03G02710,
OPUNC03G12300, OPUNC03G20610, OPUNC03G20680, OPUNC03G24320, OPUNC03G28960, OPUNC03G32720, OPUNC04G00130, OPUNC04G01840, OPUNC04G04360, OPUNC04G05700, OPUNC04G06390, OPUNC04G06950, OPUNC04G08190, OPUNC04G08720, OPUNC04G10240, OPUNC04G15010, OPUNC04G21550, OPUNC04G22020, OPUNC04G22260, OPUNC04G23740, OPUNC04G23830, OPUNC04G26890, OPUNC04G26900, OPUNC05G01370, OPUNC05G01410,
OPUNC05G01940, OPUNC05G04830, OPUNC05G05850, OPUNC05G10010, OPUNC05G10060, OPUNC05G15110, OPUNC05G15130, OPUNC05G18590, OPUNC05G20330, OPUNC06G00460, OPUNC06G01820, OPUNC06G07480, OPUNC06G12240, OPUNC06G12920, OPUNC06G13920, OPUNC06G14270, OPUNC06G14900, OPUNC06G16000, OPUNC06G18470, OPUNC06G18660, OPUNC06G25630, OPUNC07G00270, OPUNC07G00920, OPUNC07G01950, OPUNC07G02830,
OPUNC07G05200, OPUNC07G06470, OPUNC07G09170, OPUNC07G09180, OPUNC07G11530, OPUNC07G12340, OPUNC07G17790, OPUNC07G18380, OPUNC07G21520, OPUNC07G24440, OPUNC08G02760, OPUNC08G04870, OPUNC08G04990, OPUNC08G09330, OPUNC08G09580, OPUNC08G10230, OPUNC08G10240, OPUNC08G15130, OPUNC08G16020, OPUNC08G20890, OPUNC09G01300, OPUNC09G06540, OPUNC09G07920, OPUNC09G07930, OPUNC09G11700,
OPUNC09G11720, OPUNC09G15780, OPUNC10G01860, OPUNC10G03170, OPUNC10G03990, OPUNC10G07550, OPUNC10G07790, OPUNC10G07810, OPUNC10G09490, OPUNC10G12700, OPUNC10G17170, OPUNC11G04060, OPUNC11G05610, OPUNC11G07450, OPUNC11G09590, OPUNC11G11700, OPUNC11G12470, OPUNC11G13300, OPUNC11G15050, OPUNC11G16150, OPUNC11G16250, OPUNC11G16340, OPUNC11G19270, OPUNC12G03550, OPUNC12G06330,
OPUNC12G07900, OPUNC12G07950, OPUNC12G08040, OPUNC12G08980, OPUNC12G09080, OPUNC12G17260, OPUNC12G18530

Regulon: OPUNC04G26690 targets
